Organism: Callithrix jacchus

Ligands in cell-cell communication lists:
- ENHO: listed by ConnectomeDB2025; inferred from the human pair; PMID 28476646

Receptor: GPR19